Organism: Ascobolus immersus RN42. Proteins placed by automatic annotation (unreviewed entries).

Sub-pathway: (S)-allantoin from urate
Step 1 of 3: factor independent urate hydroxylase (EC 1.7.3.3). Genes: BJ508DRAFT_15161 (A0A3N4HPX4)
  urate + O2 + H2O = 5-hydroxyisourate + H2O2 [RHEA:21368]

Pathway: urate degradation (purine metabolism) in Ascobolus immersus RN42.
